Fatty acid reduction for biolumincescence in Vibrio vulnificus

Class: Lipid metabolism. Proteins placed by automatic annotation (unreviewed entries).

Member: long-chain-fatty-acyl-CoA reductase (EC 1.2.1.50). Genes: luxC (B2XS36)
  a long-chain fatty aldehyde + NADP(+) + CoA = a long-chain fatty acyl-CoA + NADPH + H(+) [RHEA:15437]
Other members. Genes: luxD (I7730_05745, B2XS37)
